Target: Eci3
Organism: Mus musculus (translated from human by orthology)
Identifier: Q78JN3
Protein name: Enoyl-CoA delta isomerase 3, peroxisomal

Regulation collected from pathway and interaction resources:
1. Ar (Androgen receptor) regulates transcription of Eci3 [HTRIdb; PMID 20610535]
2. Binding partners, no direction known: Ech1 [HINT, IntAct; PMID 27499296, 33961781]